Pathway: Bacterial secretion system - Burkholderia sp. YI23
KEGG pathway byi03070
Organism: Burkholderia sp. YI23 (Prokaryotes > Bacteria > Betaproteobacteria > Burkholderia)
The steps and any description are KEGG's general ones. This genome's genes are matched to them by orthology.
Class: Environmental Information Processing > Membrane transport

## Genes
tolC (BYI23_B008190): TolC family type I secretion outer membrane protein [K12340]
hlyD (BYI23_B005370): secretion protein HlyD family protein [K11003]
BYI23_B005390: cyclic nucleotide-regulated ABC bacteriocin/lantibiotic exporters [K11004]
hofQ (BYI23_D012220): Type II secretory pathway component HofQ [K02453]
nolW (BYI23_A026910): type II and III secretion system protein:NolW-like protein [K02453]
BYI23_A026940: putative general secretory pathway protein C [K02452]
pulF (BYI23_D012270): Type II secretory pathway component PulF [K02455]
BYI23_A026930: putative general secretory pathway protein F [K02455]
BYI23_D012200: N-terminal methylation site [K02456]
gspG (BYI23_D012210): general secretion pathway gspG related transmembrane protein [K02456]
BYI23_D012280: general secretion pathway protein [K02456]
BYI23_A026950: general secretion pathway protein G [K02456]
BYI23_A026960: hypothetical protein [K02457]
BYI23_A026970: general secretion pathway protein I [K02458]
BYI23_A026980: putative general secretory pathway protein J [K02459]
BYI23_A026990: General secretion pathway protein K [K02460]
BYI23_A027000: general secretion pathway protein L [K02461]
BYI23_A027010: general secretion pathway M protein [K02462]
BYI23_D012260: type II secretion system protein [K02454; EC 7.4.2.8]
BYI23_A026920: general secretory pathway protein E [K02454; EC 7.4.2.8]
BYI23_E003380: type II secretion system protein E [K02454; EC 7.4.2.8]
secD (BYI23_A003590): protein-export membrane protein SecD [K03072]
secF (BYI23_A003580): preprotein translocase subunit SecF [K03074]
secG (BYI23_A017020): preprotein translocase, SecG subunit [K03075]
secY (BYI23_A024270): preprotein translocase, SecY subunit [K03076]
yajC (BYI23_A003600): preprotein translocase, YajC subunit [K03210]
yidC (BYI23_A027660): putative inner membrane protein translocase component YidC [K03217]
secA (BYI23_A022770): preprotein translocase, SecA subunit [K03070; EC 7.4.2.8]
ftsY (BYI23_A002410): signal recognition particle-docking protein FtsY [K03110]
secB (BYI23_A002070): preprotein translocase subunit SecB [K03071]
BYI23_A022560: signal recognition particle protein [K03106; EC 3.6.5.4]
tatA_E (BYI23_A023620): twin-arginine translocation protein, TatA/E family subunit [K03116]
BYI23_A023610: sec-independent translocase [K03117]
tatC (BYI23_A023600): Sec-independent protein translocase, TatC subunit [K03118]
virB1 (BYI23_F000780): Type IV secretion system protein VirB1 precursor [K03194]
virB1 (BYI23_D015180): Type IV secretion system protein VirB1 precursor [K03194]
virB2 (BYI23_F000680): Type IV secretion system protein VirB2 [K03197]
virB2 (BYI23_D015100): Type IV secretion system protein VirB2 [K03197]
virB5 (BYI23_F000710): putative type IV secretion system protein VirB5 [K03200]
virB5 (BYI23_D015120): putative type IV secretion system protein VirB5 [K03200]
virB9 (BYI23_D015150): VirB9 protein [K03204]
virB9 (BYI23_F000750): VirB9 protein [K03204]
virB6 (BYI23_D015130): Type IV secretory pathway, VirB6 protein [K03201]
virB6 (BYI23_F000730): Type IV secretory pathway, VirB6 protein [K03201]
virB8 (BYI23_F000740): Type IV secretion system protein VirB8 [K03203]
virB8 (BYI23_D015140): Type IV secretion system protein VirB8 [K03203]
virB10 (BYI23_D015160): Type IV secretion system protein VirB10 [K03195]
virB10 (BYI23_F000760): Type IV secretion system protein VirB10 [K03195]
virB4 (BYI23_D015110): Type IV secretion system protein VirB4 [K03199; EC 7.4.2.8]
virB4 (BYI23_F000700): Type IV secretion system protein VirB4 [K03199; EC 7.4.2.8]
virB11 (BYI23_D015170): type IV secretion system protein VirB11 [K03196; EC 7.4.2.8]
virB11 (BYI23_F000770): type IV secretion system protein VirB11 [K03196; EC 7.4.2.8]
BYI23_C000110: Rhs element Vgr protein [K11904]
BYI23_C001940: Rhs element Vgr protein [K11904]
BYI23_D003400: hypothetical protein [K11904]
BYI23_D003450: hypothetical protein [K11904]
BYI23_C003670: type VI secretion system Vgr family protein [K11904]
BYI23_C010220: hypothetical protein [K11904]
BYI23_D001630: hypothetical protein [K11904]
BYI23_A009420: Rhs element Vgr protein [K11904]
BYI23_D003430: hypothetical protein [K11904]
BYI23_D001620: hypothetical protein [K11903]
BYI23_D002770: secreted protein [K11903]
BYI23_C001850: hcp protein [K11903]
BYI23_C001890: hcp protein [K11903]
BYI23_C003620: hypothetical protein [K11903]
BYI23_A013660: hcp protein [K11903]
hcp (BYI23_B001010): hcp protein [K11903]
BYI23_C010280: hypothetical protein [K11903]
BYI23_D001610: hypothetical protein [K11903]
BYI23_C000200: hypothetical protein [K11906]
BYI23_D001480: hypothetical protein [K11906]
BYI23_D003550: hypothetical protein [K11906]
imcF (BYI23_C000150): ImcF domain-containing protein [K11891]
icmF (BYI23_D001450): type VI secretion protein IcmF [K11891]
BYI23_C002030: lipoprotein, putative [K11891]
BYI23_D003520: hypothetical protein [K11891]
BYI23_C003710: hypothetical protein [K11891]
BYI23_C000080: hypothetical protein [K11892]
BYI23_D001460: type IV / vi secretion system protein, dotu family [K11892]
BYI23_C002020: hypothetical protein [K11892]
dotU (BYI23_C003700): type IV / VI secretion system protein, DotU family [K11892]
BYI23_C010260: hypothetical protein [K11892]
clpV (BYI23_D001570): type VI secretion ATPase, ClpV [K11907]
BYI23_C001930: type VI secretion ATPase, ClpV1 family [K11907]
BYI23_C003660: chaperone [K11907]
BYI23_C010290: ATPase with chaperone activity ATP-binding subunit [K11907]
BYI23_C003680: regulatory protein [K11913]
